Coenzyme metabolism > tetrapyrrol biosynthesis > uroporphyrinogen III formation > uroporphyrinogen III synthase
Setaria italica, MapMan bin assignment (PLAZA 5.0)

Identifier: 7.12.2.3
Parent bin: Coenzyme metabolism > tetrapyrrol biosynthesis > uroporphyrinogen III formation

Genes assigned to this bin (3):
- Seita.9G078900
- Seita.9G514100
- Seita.7G152800
